IMP biosynthesis via de novo pathway in Amycolatopsis albispora

Class: Purine metabolism. Proteins placed by automatic annotation (unreviewed entries).

Sub-pathway: IMP from 5-formamido-1-(5-phospho-D-ribosyl)imidazole-4-carboxamide
Step 1 of 1: IMP cyclohydrolase (EC 3.5.4.10); phosphoribosylaminoimidazolecarboxamide formyltransferase (EC 2.1.2.3). Genes: purH (A4R43_34490, A0A344LFV5)
  IMP + H2O = 5-formamido-1-(5-phospho-D-ribosyl)imidazole-4-carboxamide [RHEA:18445]
  (6R)-10-formyltetrahydrofolate + 5-amino-1-(5-phospho-beta-D-ribosyl)imidazole-4-carboxamide = 5-formamido-1-(5-phospho-D-ribosyl)imidazole-4-carboxamide + (6S)-5,6,7,8-tetrahydrofolate [RHEA:22192]

Sub-pathway: N(1)-(5-phospho-D-ribosyl)glycinamide from 5-phospho-alpha-D-ribose 1-diphosphate
Step 1 of 2: amidophosphoribosyltransferase (EC 2.4.2.14). Genes: purF (A4R43_31930, A0A344LEM2)
  5-phospho-beta-D-ribosylamine + L-glutamate + diphosphate = 5-phospho-alpha-D-ribose 1-diphosphate + L-glutamine + H2O [RHEA:14905]
Step 2 of 2: phosphoribosylamine--glycine ligase (EC 6.3.4.13). Genes: purD (A4R43_31680, A0A344LEI5)
  5-phospho-beta-D-ribosylamine + glycine + ATP = N(1)-(5-phospho-beta-D-ribosyl)glycinamide + ADP + phosphate + H(+) [RHEA:17453]

Sub-pathway: N(2)-formyl-N(1)-(5-phospho-D-ribosyl)glycinamide from N(1)-(5-phospho-D-ribosyl)glycinamide (10-formyl THF route)
Step 1 of 1: phosphoribosylglycinamide formyltransferase 1 (EC 2.1.2.2). Genes: purN (A4R43_34485, A0A344LFV4)
  N(1)-(5-phospho-beta-D-ribosyl)glycinamide + (6R)-10-formyltetrahydrofolate = N(2)-formyl-N(1)-(5-phospho-beta-D-ribosyl)glycinamide + (6S)-5,6,7,8-tetrahydrofolate + H(+) [RHEA:15053]

Sub-pathway: 5-amino-1-(5-phospho-D-ribosyl)imidazole from N(2)-formyl-N(1)-(5-phospho-D-ribosyl)glycinamide
Step 1 of 2: phosphoribosylformylglycinamidine synthase (EC 6.3.5.3). Genes: purS (A4R43_31845, A0A344LEL0), purL (A4R43_31865, A0A344LLN6)
  N(2)-formyl-N(1)-(5-phospho-beta-D-ribosyl)glycinamide + L-glutamine + ATP + H2O = 2-formamido-N(1)-(5-O-phospho-beta-D-ribosyl)acetamidine + L-glutamate + ADP + phosphate + H(+) [RHEA:17129]
Step 1 of 2: phosphoribosylformylglycinamidine synthase (EC 6.3.5.3); glutaminase (EC 3.5.1.2). Genes: purQ (A4R43_31850, A0A344LEL1)
  N(2)-formyl-N(1)-(5-phospho-beta-D-ribosyl)glycinamide + L-glutamine + ATP + H2O = 2-formamido-N(1)-(5-O-phospho-beta-D-ribosyl)acetamidine + L-glutamate + ADP + phosphate + H(+) [RHEA:17129]
  L-glutamine + H2O = L-glutamate + NH4(+) [RHEA:15889]
Step 2 of 2: phosphoribosylformylglycinamidine cyclo-ligase (EC 6.3.3.1). Genes: purM (A4R43_31935, A0A344LEM3)
  2-formamido-N(1)-(5-O-phospho-beta-D-ribosyl)acetamidine + ATP = 5-amino-1-(5-phospho-beta-D-ribosyl)imidazole + ADP + phosphate + H(+) [RHEA:23032]

Sub-pathway: 5-amino-1-(5-phospho-D-ribosyl)imidazole-4-carboxylate from 5-amino-1-(5-phospho-D-ribosyl)imidazole (N5-CAIR route)
Step 1 of 2: 5-(carboxyamino)imidazole ribonucleotide synthase (EC 6.3.4.18). Genes: purK (A4R43_35300, A0A344LG91)
  5-amino-1-(5-phospho-beta-D-ribosyl)imidazole + hydrogencarbonate + ATP = 5-carboxyamino-1-(5-phospho-D-ribosyl)imidazole + ADP + phosphate + 2 H(+) [RHEA:19317]
Step 2 of 2: 5-(carboxyamino)imidazole ribonucleotide mutase (EC 5.4.99.18). Genes: purE (A4R43_35305, A0A344LG92)
  5-carboxyamino-1-(5-phospho-D-ribosyl)imidazole + H(+) = 5-amino-1-(5-phospho-D-ribosyl)imidazole-4-carboxylate [RHEA:13193]

Sub-pathway: 5-amino-1-(5-phospho-D-ribosyl)imidazole-4-carboxamide from 5-amino-1-(5-phospho-D-ribosyl)imidazole-4-carboxylate
Step 1 of 2: phosphoribosylaminoimidazolesuccinocarboxamide synthase (EC 6.3.2.6). Genes: purC (A4R43_04510, A0A344L1F4)
  5-amino-1-(5-phospho-D-ribosyl)imidazole-4-carboxylate + L-aspartate + ATP = (2S)-2-[5-amino-1-(5-phospho-beta-D-ribosyl)imidazole-4-carboxamido]succinate + ADP + phosphate + 2 H(+) [RHEA:22628]
Step 2 of 2: adenylosuccinate lyase (EC 4.3.2.2). Genes: A4R43_31775 (A0A344LLN1)
  N(6)-(1,2-dicarboxyethyl)-AMP = fumarate + AMP [RHEA:16853]
  (2S)-2-[5-amino-1-(5-phospho-beta-D-ribosyl)imidazole-4-carboxamido]succinate = 5-amino-1-(5-phospho-beta-D-ribosyl)imidazole-4-carboxamide + fumarate [RHEA:23920]

Sub-pathway: formate from 10-formyl-5,6,7,8-tetrahydrofolate
Step 1 of 1: formyltetrahydrofolate deformylase (EC 3.5.1.10). Genes: purU (A4R43_09610, A0A344L3Y0), purU (A4R43_32715, A0A344LEZ6)
  (6R)-10-formyltetrahydrofolate + H2O = (6S)-5,6,7,8-tetrahydrofolate + formate + H(+) [RHEA:19833]
